Organism: Lotus japonicus
Source: MapMan bin assignment (MapMan store resource 543)

Subunit alpha (1):
lotjagi2g1v0312700

Subunit beta (2):
lotjagi1g1v0801200, lotjagi1g1v0801100

MapMan bin: Cellular respiration > pyruvate oxidation > mitochondrial pyruvate dehydrogenase complex > component E1 heterodimer
Identifier: 2.2.1.1
Parent bin: Cellular respiration > pyruvate oxidation > mitochondrial pyruvate dehydrogenase complex
Child terms with annotated genes: Cellular respiration > pyruvate oxidation > mitochondrial pyruvate dehydrogenase complex > component E1 heterodimer > subunit alpha (1); Cellular respiration > pyruvate oxidation > mitochondrial pyruvate dehydrogenase complex > component E1 heterodimer > subunit beta (2)
